Organism: Rattus norvegicus (translated from human by orthology)

Regulation collected from pathway and interaction resources:
- Binding partners, no direction known: Stub1 [HPRD, Lit-BM-17, SPIKE; PMID 16275660]

Target: Ube2q1
Identifier: B2GV55